Entner-Doudoroff pathway in Pseudomonas kielensis

Class: Carbohydrate metabolism. Proteins placed by automatic annotation (unreviewed entries).

Member: phosphogluconate dehydratase (EC 4.2.1.12). Genes: edd (H7995_24135, A0A7X1GI66)
  6-phospho-D-gluconate = 2-dehydro-3-deoxy-6-phospho-D-gluconate + H2O [RHEA:17277]
